# Efferocytosis - Rhizoctonia solani
KEGG pathway rsx04148
Organism: Rhizoctonia solani (Eukaryotes > Fungi > Basidiomycetes > Agaricomycetes)
The steps and any description are KEGG's general ones. This genome's genes are matched to them by orthology.
Only part of this genome's gene assignments is listed here.
Class: Cellular Processes > Transport and catabolism

Interactions and regulation (reference wiring, genes placed by orthology)
  Key: -> activation, -| inhibition, => induced expression, =| repressed expression, --- binding, -+- dissociation, ..> indirect effect, -/- lost interaction, ... state change.
  RhiXN_07178 [DRS2] --- RhiXN_03160 [TMEM30]
  RhiXN_07178 [DRS2] ... Phosphatidylserine
  RhiXN_09860 [RAB5B] --- RhiXN_01021 [VPS3] group (RhiXN_01021 [VPS3], RhiXN_06646 [VPS8], RhiXN_10287 [VPS11], RhiXN_00189 [VPS16], RhiXN_00282 [VPS18], RhiXN_09813 [VPS33A])
  RhiXN_02630 [DUSP2S] -| RhiXN_00549 [ERK]/RhiXN_00551 [ERK]
  RhiXN_02050 [PQLC2] ... L-Arginine
  RhiXN_10287 [VPS11] group (RhiXN_10287 [VPS11], RhiXN_00189 [VPS16], RhiXN_00282 [VPS18], RhiXN_09813 [VPS33A], RhiXN_02742 [VPS39], RhiXN_04183 [VPS41]) --- RhiXN_00976 [RAB7A]

Genes
  RhiXN_06820: ubiquinol-cytochrome c reductase iron-sulfur subunit [K00411; EC 7.1.1.8]
  RhiXN_00838: alpha/beta hydrolase family protein [K01052; EC 3.1.1.13]
  RhiXN_02872: ornithine decarboxylase [K01581; EC 4.1.1.17]
  RhiXN_00549: mitogen activated protein kinase [K04371; EC 2.7.11.24]
  RhiXN_00551: mitogen activated protein kinase kinase [K04371; EC 2.7.11.24]
  RhiXN_11431: Ras-related protein Rac1 [K04392]
  RhiXN_10063: mitogen activated protein kinase [K04441; EC 2.7.11.24]
  RhiXN_02630: Dual specificity phosphatase, catalytic domain [K04459; EC 3.1.3.16, 3.1.3.48]
  RhiXN_09860: GTP-binding protein YPT5 [K07888]
  RhiXN_00976: Ras-related protein Rab7 [K07897; EC 3.6.5.2]
  RhiXN_07178: phospholipid-translocating P-type ATPase [K14802; EC 7.6.2.1]
  RhiXN_01021: vacuolar protein-sorting-associated protein 39 [K20177]
  RhiXN_06646: vacuolar protein sorting-associated protein 8 [K20178]
  RhiXN_10287: Clathrin [K20179]
  RhiXN_00189: vacuolar protein sorting-associated protein 16 [K20180]
  RhiXN_00282: vacuolar protein sorting-associated protein 18 [K20181]
  RhiXN_09813: vacuolar protein sorting-associated protein 33A [K20182]
  RhiXN_02742: vacuolar protein-sorting-associated protein 39 [K20183]
  RhiXN_04183: FMN-dependent alpha-hydroxy acid dehydrogenase [K20184]
  RhiXN_02050: PQ-loop repeat-containing protein 1 [K23678]
  RhiXN_03160: meiotically up-regulated protein [K26935]
